Tartrate degradation in Sphingobium indicum BiD32

Class: Carbohydrate acid metabolism. Proteins placed by automatic annotation (unreviewed entries).

Sub-pathway: 2-hydroxy-3-oxosuccinate from L-tartrate
Step 1 of 1: tartrate dehydrogenase (EC 1.1.1.93); tartrate decarboxylase (EC 4.1.1.73); D-malate dehydrogenase (decarboxylating) (EC 1.1.1.83). Genes: EBBID32_22220 (N1MR12)
  (2R,3S)-tartrate + NAD(+) = 2-hydroxy-3-oxosuccinate + NADH + H(+) [RHEA:16457]
  (2R,3R)-tartrate + H(+) = (R)-glycerate + CO2 [RHEA:13317]
  (R)-malate + NAD(+) = pyruvate + CO2 + NADH [RHEA:18365]
  tartrate + NAD(+) = 2-hydroxy-3-oxosuccinate + NADH + H(+) [RHEA:18853]
  (2R,3R)-tartrate + NAD(+) = 2-hydroxy-3-oxosuccinate + NADH + H(+) [RHEA:15209]
